Upstream protein: APLNR
Organism: Homo sapiens
Modification: phosphorylation
Evidence: text mining, prediction, high-throughput screens or automatic expansion of pathway diagrams; not curated as such by hand; the effect may be indirect
Protein name: Apelin receptor

Proteins and sites reported downstream:
- NOS3: Ser1177 [REACH; PMID 20350050]